Pathway: Drug metabolism - other enzymes - Mycobacterium lepromatosis
KEGG pathway mlm00983
Organism: Mycobacterium lepromatosis (Prokaryotes > Bacteria > Actinomycetota > Mycobacterium)
Projected from a reference pathway through KEGG orthologs, so not all of it need apply to this organism.
Class: Metabolism > Xenobiotics biodegradation and metabolism

Reactions:
5'-Deoxy-5-fluorocytidine => Doxifluridine (JP19/INN). 5'-Deoxy-5-fluorocytidine + H2O <=> 5'-Deoxy-5-fluorouridine + Ammonia (R08221, EC 3.5.4.5). Catalysed by cytidine deaminase: cdd (MLPF_2992).
5-Fluorodeoxyuridine diphosphate => 5-Fluorodeoxyuridine triphosphate. ATP + 5-Fluorodeoxyuridine diphosphate <=> ADP + 5-Fluorodeoxyuridine triphosphate (R11895, EC 2.7.4.6). Catalysed by nucleoside-diphosphate kinase: ndk (MLPF_2115).
5-Fluorodeoxyuridine triphosphate => 5-Fluorodeoxyuridine monophosphate. 5-Fluorodeoxyuridine triphosphate + H2O <=> 5-Fluorodeoxyuridine monophosphate + Diphosphate (R11896, EC 3.6.1.23). Catalysed by dUTP diphosphatase: dut (MLPF_2033).
5-Fluorouridine diphosphate => 5-Fluorouridine triphosphate. ATP + 5-Fluorouridine diphosphate <=> ADP + 5-Fluorouridine triphosphate (R11894, EC 2.7.4.6). Catalysed by nucleoside-diphosphate kinase: ndk.
6-Methylmercaptopurine => 6-Methylthiopurine 5'-monophosphate ribonucleotide. 6-Methylmercaptopurine + 5-Phospho-alpha-D-ribose 1-diphosphate <=> 6-Methylthiopurine 5'-monophosphate ribonucleotide + Diphosphate (R08238, EC 2.4.2.8). Catalysed by hypoxanthine phosphoribosyltransferase: hprT (MLPF_0292).
Mercaptopurine (INN) => 6-Thioinosine-5'-monophosphate. 6-Mercaptopurine + 5-Phospho-alpha-D-ribose 1-diphosphate <=> 6-Thioinosine-5'-monophosphate + Diphosphate (R08237, EC 2.4.2.8). Catalysed by hypoxanthine phosphoribosyltransferase: hprT.
6-Thioinosine-5'-monophosphate => 6-Thioxanthine 5'-monophosphate. 6-Thioinosine-5'-monophosphate + NAD+ + H2O <=> 6-Thioxanthine 5'-monophosphate + NADH + H+ (R08240, EC 1.1.1.205). Catalysed by IMP dehydrogenase: guaB2 (MLPF_0583), guaB3 (MLPF_0584).
6-Thioxanthine 5'-monophosphate => 6-Thioguanosine monophosphate. 6-Thioxanthine 5'-monophosphate + ATP + L-Glutamine + H2O <=> 6-Thioguanosine monophosphate + AMP + Diphosphate + L-Glutamate (R08244, EC 6.3.5.2). Catalysed by GMP synthase (glutamine-hydrolysing): guaA (MLPF_0591).
6-Mercaptopurine ribonucleoside triphosphate => 6-Thioinosine-5'-monophosphate. 6-Mercaptopurine ribonucleoside triphosphate + H2O <=> 6-Thioinosine-5'-monophosphate + Diphosphate (R08243, EC 3.6.1.66). Catalysed by XTP/dITP diphosphohydrolase: rdgB (MLPF_1602).
Tioguanine (INN) => 6-Thioguanosine monophosphate. Thioguanine + 5-Phospho-alpha-D-ribose 1-diphosphate <=> 6-Thioguanosine monophosphate + Diphosphate (R08245, EC 2.4.2.8). Catalysed by hypoxanthine phosphoribosyltransferase: hprT.
